# Glycoside Hydrolase family GH45_2

CAZy family.
Mechanism: Inverting e
3D Structure Status: 6-stranded β-barrel
Catalytic Nucleophile/Base: Asp (experimental)
Catalytic Proton Donor: Asp (experimental).
Note: formerly known as cellulase family K; distantly related to plant expansins. Subfamiles established in (Hornung and Terrapon, 2024) [PMID:37585436]

Activities (name, then the residues and bonds around the reacting bond, then the reactant):
EC 3.2.1.4: cellulose endo-b-1,4-glucosidase bDGlcp 1,4 bDGlcp 1,4 bDGlcp 1,4 bDGlcp H2O
Characterized enzymes:
endo-β-1,4-glucanase (EG27I), EC 3.2.1.4 - Ampullaria crossean; GenBank ABR92637.1; UniProt A7KME9
endo-β-1,4-glucanase (EG27II), EC 3.2.1.4 - Ampullaria crossean; GenBank ABR92638.1; UniProt A7KMF0; PDB 5XBU, 5XBX, 5XC4, 5XC8, 5XC9, 5XCA
cellulase 21K (AkEG21;AkEG22), EC 3.2.1.4 - Aplysia kurodai; GenBank BAP19116.1; UniProt A0A077JGH0
endo-β-1,4-glucanase (CjCel45A) (Cel45A), EC 3.2.1.4 - Corbicula japonica; GenBank BAH23793.1; UniProt B9X0W0
endoglucanase (Eg), EC 3.2.1.4 - Mytilus edulis; GenBank CAC59695.1; UniProt P82186, Q95P02; PDB 1WC2
endoglucanase V / 45A (EG V;PdCel45A) (Cel45A), EC 3.2.1.4 - Penicillium decumbens 114-2; GenBank ACF33814.1; UniProt B5AKD1
endoglucanase V (EGV) (Cel45A), EC 3.2.1.4 - Trichoderma reesei; GenBank CAA83846.1; UniProt P43317
endoglucanase V (EGV), EC 3.2.1.4 - Trichoderma viride AS 3.3711; GenBank AAQ21385.1; UniProt Q7Z7X0